UDP-N-acetyl-alpha-D-glucosamine biosynthesis in Clostridium tarantellae

Class: Nucleotide-sugar biosynthesis. Proteins placed by automatic annotation (unreviewed entries).

Sub-pathway: UDP-N-acetyl-alpha-D-glucosamine from N-acetyl-alpha-D-glucosamine 1-phosphate
Step 1 of 1: UDP-N-acetylglucosamine diphosphorylase (EC 2.7.7.23); glucosamine-1-phosphate N-acetyltransferase (EC 2.3.1.157). Genes: glmU (GBZ86_00160, A0A6I1MJ34)
  N-acetyl-alpha-D-glucosamine 1-phosphate + UTP + H(+) = UDP-N-acetyl-alpha-D-glucosamine + diphosphate [RHEA:13509]
  alpha-D-glucosamine 1-phosphate + acetyl-CoA = N-acetyl-alpha-D-glucosamine 1-phosphate + CoA + H(+) [RHEA:13725]
